A KEGG organism pathway
Organism: Candidatus Riesia pediculicola (Prokaryotes > Bacteria > Enterobacteria > Riesia)
Genes are placed on KEGG's reference pathway by orthology. The organism may not use every step.
Only part of this genome's gene assignments is listed here.

Reaction sequence 1
1. D-Fructose 6-phosphate => D-Glucosamine 6-phosphate. L-Glutamine + D-Fructose 6-phosphate <=> L-Glutamate + D-Glucosamine 6-phosphate (R00768, EC 2.6.1.16). Catalysed by glutamine---fructose-6-phosphate transaminase (isomerizing): glmS (RIEPE_0105).
2. D-Glucosamine 6-phosphate <=> alpha-D-Glucosamine 1-phosphate. alpha-D-Glucosamine 1-phosphate <=> D-Glucosamine 6-phosphate (R02060, EC 5.4.2.10). Catalysed by phosphoglucosamine mutase: RIEPE_0274.
3. alpha-D-Glucosamine 1-phosphate => N-Acetyl-alpha-D-glucosamine 1-phosphate. Acetyl-CoA + alpha-D-Glucosamine 1-phosphate <=> CoA + N-Acetyl-alpha-D-glucosamine 1-phosphate (R05332, EC 2.3.1.157). Catalysed by bifunctional UDP-N-acetylglucosamine pyrophosphorylase / glucosamine-1-phosphate N-acetyltransferase: RIEPE_0107.
4. N-Acetyl-alpha-D-glucosamine 1-phosphate => UDP-N-acetyl-alpha-D-glucosamine. UTP + N-Acetyl-alpha-D-glucosamine 1-phosphate <=> Diphosphate + UDP-N-acetyl-alpha-D-glucosamine (R00416, EC 2.7.7.23). Catalysed by bifunctional UDP-N-acetylglucosamine pyrophosphorylase / glucosamine-1-phosphate N-acetyltransferase: RIEPE_0107.
5. UDP-N-acetyl-alpha-D-glucosamine => UDP-N-acetyl-3-(1-carboxyvinyl)-D-glucosamine. Phosphoenolpyruvate + UDP-N-acetyl-alpha-D-glucosamine <=> UDP-N-acetyl-3-(1-carboxyvinyl)-D-glucosamine + Orthophosphate (R00660, EC 2.5.1.7). Catalysed by UDP-N-acetylglucosamine 1-carboxyvinyltransferase: RIEPE_0023.
6. UDP-N-acetyl-3-(1-carboxyvinyl)-D-glucosamine => UDP-N-acetylmuramate. UDP-N-acetylmuramate + NAD+ <=> UDP-N-acetyl-3-(1-carboxyvinyl)-D-glucosamine + NADH + H+ (R03191, EC 1.3.1.98). Catalysed by UDP-N-acetylmuramate dehydrogenase: murB (RIEPE_0418). Alternatively: UDP-N-acetylmuramate + NADP+ <=> UDP-N-acetyl-3-(1-carboxyvinyl)-D-glucosamine + NADPH + H+ (R03192, EC 1.3.1.98). Catalysed by UDP-N-acetylmuramate dehydrogenase: murB.

Further reactions
* alpha-D-Glucose 6-phosphate <=> beta-D-Fructose 6-phosphate (R02740, EC 5.3.1.9). Catalysed by glucose-6-phosphate isomerase: pgi (RIEPE_0520).
* alpha-D-Glucose 6-phosphate <=> D-Fructose 6-phosphate (R13199, EC 5.3.1.9). Catalysed by glucose-6-phosphate isomerase: pgi.
* D-Mannose => D-Mannose 6-phosphate. Protein N(pi)-phospho-L-histidine + D-Mannose <=> Protein histidine + D-Mannose 6-phosphate (R02630, EC 2.7.1.191). Catalysed by mannose PTS system EIIAB component: RIEPE_0102; mannose PTS system EIIC component: RIEPE_0101; mannose PTS system EIID component: RIEPE_0100.

This pathway is Amino sugar and nucleotide sugar metabolism - Candidatus Riesia pediculicola.
KEGG pathway rip00520
Class: Metabolism > Glycan biosynthesis and metabolism

Modules complete in this genome
* UDP-GlcNAc biosynthesis, prokaryotes, Fru-6P => UDP-GlcNAc (M00909)
* UDP-MurNAc biosynthesis, Fru-6P => UDP-MurNAc (M00995)
